# Sulfur relay system - Capnocytophaga cynodegmi
KEGG pathway ccyn04122
Organism: Capnocytophaga cynodegmi (Prokaryotes > Bacteria > Bacteroidota > Capnocytophaga)
The steps and any description are KEGG's general ones. This genome's genes are matched to them by orthology.
Only part of this genome's gene assignments is listed here.
Class: Genetic Information Processing > Folding, sorting and degradation

[Genes]
  CGC48_10600: cysteine desulfurase [K04487; EC 2.8.1.7]
